MapMan bin: Protein homeostasis > ubiquitin-proteasome system > ubiquitin-fold protein deconjugation > ubiquitin deconjugation > OTU deubiquitinase activities > deubiquitinase (OTU5)
Species: Oryza sativa Japonica Group
Database: MapMan bin assignment (MapMan store resource 541)
Identifier: 19.2.3.1.2.4
Parent bin: Protein homeostasis > ubiquitin-proteasome system > ubiquitin-fold protein deconjugation > ubiquitin deconjugation > OTU deubiquitinase activities

Genes assigned to this bin (1):
- LOC4337022 (OVARIAN TUMOR DOMAIN-containing deubiquitinating enzyme 5)
